L-kynurenine degradation in Coturnix japonica

Class: Amino-acid degradation. Proteins placed by automatic annotation (unreviewed entries).

Sub-pathway: L-alanine and anthranilate from L-kynurenine
Step 1 of 1: kynureninase (EC 3.7.1.3). Genes: KYNU (A0A8C2UH24)
  L-kynurenine + H2O = anthranilate + L-alanine + H(+) [RHEA:16813]
  3-hydroxy-L-kynurenine + H2O = 3-hydroxyanthranilate + L-alanine + H(+) [RHEA:25143]

Sub-pathway: kynurenate from L-kynurenine
Step 1 of 2: kynurenine--oxoglutarate transaminase (EC 2.6.1.7); cysteine-S-conjugate beta-lyase (EC 4.4.1.13); kynurenine--glyoxylate transaminase (EC 2.6.1.63). Genes: KYAT3 (A0A8C2T6Z5)
  L-kynurenine + 2-oxoglutarate = kynurenate + L-glutamate + H2O [RHEA:65560]
  an S-substituted L-cysteine + H2O = a thiol + pyruvate + NH4(+) [RHEA:18121]
  L-kynurenine + glyoxylate = kynurenate + glycine + H2O [RHEA:65896]
  3-hydroxy-L-kynurenine + glyoxylate = xanthurenate + glycine + H2O [RHEA:65900]
